Arginine and proline metabolism in Cephaloticoccus primus CAG34
Subsystem of EMBL GEMs Cephaloticoccus primus CAG34, a genome-scale metabolic model of Cephaloticoccus primus CAG34. It holds 19 reactions and 16 genes.
The model file names no subsystems; reactions are grouped by the subsystem or pathway that their identifiers have in BiGG, VMH, KEGG or MetaCyc, so a group may be only a fragment of its pathway.

reaction | equation | compartment | EC | gene rule | PMID
4-aminobutyrate transaminase | 4-Aminobutanoate + 2-Oxoglutarate => L-Glutamate + Succinic semialdehyde | cytosol | 2.6.1.19 | WP_068628163.1 or WP_082780891.1 | -
N-acetylglutamate synthase | Acetyl-CoA + L-Glutamate => N-Acetyl-L-glutamate + CoA + H+ | cytosol | 2.3.1.1 | WP_068628165.1 or WP_082780905.1 | -
Acetylglutamate kinase | N-Acetyl-L-glutamate + ATP => N-Acetyl-L-glutamyl 5-phosphate + ADP | cytosol | 2.7.2.8 | WP_068628192.1 | -
N-acetyl-g-glutamyl-phosphate reductase | N-Acetyl-L-glutamate 5-semialdehyde + NADP+ + Phosphate <=> N-Acetyl-L-glutamyl 5-phosphate + H+ + NADPH | cytosol | 1.2.1.38 | WP_068628167.1 | -
Acetylornithine transaminase | N2-Acetyl-L-ornithine + 2-Oxoglutarate <=> N-Acetyl-L-glutamate 5-semialdehyde + L-Glutamate | cytosol | 2.6.1.11 | WP_068628163.1 | -
N-acetylornithine deacetylase | N-Acetyl-L-glutamate 5-semialdehyde + H2O => Acetate + L-Glutamate 5-semialdehyde | cytosol | - | - | -
L-glutamate 5-semialdehyde dehydratase (spontaneous) | L-Glutamate 5-semialdehyde => 1-Pyrroline-5-carboxylate + H+ + H2O | cytosol | - | none (spontaneous) | -
Pyrroline-5-carboxylate reductase | 1-Pyrroline-5-carboxylate + 2 H+ + NADPH => NADP+ + L-Proline | cytosol | 1.5.1.2 | WP_068629158.1 | -
Glutamate 5-kinase | ATP + L-Glutamate => ADP + L-Glutamate 5-phosphate | cytosol | 2.7.2.11 | WP_082781011.1 | -
Glutamate-5-semialdehyde dehydrogenase | L-Glutamate 5-phosphate + H+ + NADPH => L-Glutamate 5-semialdehyde + NADP+ + Phosphate | cytosol | 1.2.1.41 | WP_068631105.1 | -
Glutamate 5 semialdehyde dehydrogenase | L-Glutamate 5-phosphate + H+ + NADH => L-Glutamate 5-semialdehyde + NAD+ + Phosphate | cytosol | 1.2.1.41 | WP_068631105.1 | -
Succinate-semialdehyde dehydrogenase (NAD) | H2O + NAD+ + Succinic semialdehyde => 2 H+ + NADH + Succinate | cytosol | 1.2.1.24 | WP_068628515.1 | -
Succinate-semialdehyde dehydrogenase (NADP) | H2O + NADP+ + Succinic semialdehyde => 2 H+ + NADPH + Succinate | cytosol | 1.2.1.79 | WP_068628515.1 | -
Carbamoyl-phosphate synthase (glutamine-hydrolysing) | 2 ATP + L-Glutamine + H2O + Bicarbonate => 2 ADP + Carbamoyl phosphate + L-Glutamate + 2 H+ + Phosphate | cytosol | 6.3.5.5 | WP_068628152.1 or WP_068629020.1 or (WP_068628152.1 and WP_068629020.1) | -
Ornithine carbamoyltransferase | Carbamoyl phosphate + Ornithine <=> L-Citrulline + H+ + Phosphate | cytosol | 2.1.3.3 | WP_068628161.1 | -
Argininosuccinate synthase | L-Aspartate + ATP + L-Citrulline => AMP + N(omega)-(L-Arginino)succinate + H+ + Diphosphate | cytosol | 6.3.4.5 | WP_068628159.1 | -
Argininosuccinate lyase | N(omega)-(L-Arginino)succinate <=> L-Arginine + Fumarate | cytosol | 4.3.2.1 | WP_068630321.1 | -
Arginine decarboxylase | L-Arginine + H+ => Agmatine + CO2 | cytosol | 4.1.1.19 | WP_068631041.1 | -
Ornithine transaminase | 2-Oxoglutarate + Ornithine => L-Glutamate + L-Glutamate 5-semialdehyde | cytosol | 2.6.1.13 | WP_068628163.1 | -

Genes: WP_068628163.1, WP_082780891.1, WP_068628192.1, WP_068628165.1, WP_082780905.1, WP_068628167.1, WP_068631041.1, WP_068630321.1, WP_068628159.1, WP_068628152.1, WP_068629020.1, WP_068631105.1, WP_082781011.1, WP_068628161.1, WP_068629158.1, WP_068628515.1